Organism: Hoyosella subflava DQS3-9A1, genome GCF_000214175.1 (Actinomycetota); 3 of 6 orthologous groups of one pathway present.

- PpsA, Phosphoenolpyruvate synthase/pyruvate phosphate dikinase (COG0574; EC 2.7.9.1;EC 2.7.9.2): AS9A_RS10250 (WP_013806916.1, 768 aa)
- PckG, Phosphoenolpyruvate carboxykinase, GTP-dependent (COG1274; EC 4.1.1.32): AS9A_RS19755 (WP_013808913.1, 610 aa)
- SuhB, Archaeal fructose-1,6-bisphosphatase (COG0483; EC 3.1.3.11): AS9A_RS06985 (WP_013806246.1, 285 aa), AS9A_RS08510 (WP_013806564.1, 295 aa), AS9A_RS17865 (WP_013808515.1, 260 aa)
Not found in this genome: PckA (COG1866), Fbp (COG0158), FbpC (COG3855)

Pathway or system: Gluconeogenesis.
